(R,R)-butane-2,3-diol biosynthesis in Lactococcus protaetiae

Class: Polyol metabolism. Proteins placed by automatic annotation (unreviewed entries).

Sub-pathway: (R,R)-butane-2,3-diol from pyruvate
Step 2 of 3: acetolactate decarboxylase (EC 4.1.1.5). Genes: FLP15_08710 (A0A514Z9H5), budA (FLP15_08815, A0A514Z9H6)
  (2S)-2-acetolactate + H(+) = (R)-acetoin + CO2 [RHEA:21580]
